Organism: Kozakia baliensis. Proteins placed by automatic annotation (unreviewed entries).

Sub-pathway: phosphatidate from CDP-diacylglycerol
Step 1 of 1: CDP-diacylglycerol diphosphatase (EC 3.6.1.26). Genes: A0U89_03975 (A0A1D8US12)
  a CDP-1,2-diacyl-sn-glycerol + H2O = a 1,2-diacyl-sn-glycero-3-phosphate + CMP + 2 H(+) [RHEA:15221]

Pathway: CDP-diacylglycerol degradation (phospholipid metabolism) in Kozakia baliensis.
